Vesicle trafficking > exocytic trafficking > secretory vesicle trafficking
Brachypodium distachyon, MapMan bin assignment (PLAZA 5.0)

Identifier: 22.5.3
Parent bin: Vesicle trafficking > exocytic trafficking
Child terms with annotated genes: Vesicle trafficking > exocytic trafficking > secretory vesicle trafficking > membrane trafficking factor (GFS9) (1); Vesicle trafficking > exocytic trafficking > secretory vesicle trafficking > ECHIDNA-YIP trafficking complex (5)

Vesicle trafficking > exocytic trafficking > secretory vesicle trafficking > membrane trafficking factor (GFS9) (1):
LOC100843426

Vesicle trafficking > exocytic trafficking > secretory vesicle trafficking > ECHIDNA-YIP trafficking complex (5):
- LOC100821203 (protein YIPF1 homolog)
- LOC100824680 (Golgi apparatus membrane protein-like protein ECHIDNA)
- LOC100825086 (protein YIPF6 homolog)
- LOC100833575 (Golgi apparatus membrane protein-like protein ECHIDNA)
- LOC100836638 (protein YIPF6 homolog)
